One subsystem of EMBL GEMs Thalassobius gelatinovorus CECT 4357, a genome-scale metabolic model of Thalassobius gelatinovorus CECT 4357: 8 reactions and 8 genes.
The model file names no subsystems; reactions are grouped by the subsystem or pathway that their identifiers have in BiGG, VMH, KEGG or MetaCyc, so a group may be only a fragment of its pathway.

- ATP + (R)-Glycerate => D-Glycerate 2-phosphate + ADP + H+ in the cytosol. Glycerate kinase (EC 2.7.1.31), encoded by WP_058261303.1.
- 3-Phospho-D-glycerate + NAD+ => 3-Phosphohydroxypyruvate + H+ + NADH in the cytosol. Phosphoglycerate dehydrogenase (EC 1.1.1.95), encoded by WP_058262152.1.
- 3-Phosphohydroxypyruvate + L-Glutamate => 2-Oxoglutarate + O-Phospho-L-serine in the cytosol. Phosphoserine transaminase (EC 2.6.1.52), encoded by WP_058262153.1 or WP_058262703.1.
- H2O + O-Phospho-L-serine => Phosphate + L-Serine in the cytosol. Phosphoserine phosphatase (L-serine) (EC 3.1.3.3), encoded by WP_058262154.1.
- L-Serine + 5,6,7,8-Tetrahydrofolate <=> Glycine + H2O + 5,10-Methylenetetrahydrofolate in the cytosol. Glycine hydroxymethyltransferase, reversible (EC 2.1.2.1), encoded by WP_074647000.1.
- Acetyl-CoA + Glycine <=> L-2-Amino-3-oxobutanoate + CoA in the cytosol. Glycine C-acetyltransferase (EC 2.3.1.37), no gene assigned.
- L-Serine => Ammonium + Pyruvate in the cytosol. L-serine deaminase (EC 4.3.1.19), encoded by WP_058262740.1 or WP_058263685.1.
- D-Serine => Ammonium + Pyruvate in the cytosol. D-serine deaminase (EC 4.3.1.18), encoded by WP_058262740.1.

Genes: WP_074647000.1, WP_058261303.1, WP_058262152.1, WP_058262153.1, WP_058262703.1, WP_058262154.1, WP_058262740.1, WP_058263685.1

Subsystem: Glycine and Serine Metabolism